# Protein homeostasis > protein quality control > smallHsp holdase chaperone activities > class-PX protein

Organism: Secale cereale
Source: MapMan bin assignment (PLAZA 5.0)

Genes assigned to this bin (1):
- GWHGASIY020702

Identifier: 19.1.8.10
Parent bin: Protein homeostasis > protein quality control > smallHsp holdase chaperone activities
